Isolated in Homo sapiens (part 4 of 6)
Subsystem of ecHumanGEM (ecModels, model), a genome-scale metabolic model of Homo sapiens. It holds 1445 reactions and 981 genes.

reaction | equation | compartment | EC | gene rule | PMID
HMR_9492_REVNo4: (reversible) (No4) | 1.9026e-08 prot_Q9Y680 + pmet_HMR_9492_REV => peptidylproline-(omega=0) | cytosol | - | FKBP7 | -
HMR_9492_REVNo5: (reversible) (No5) | 1.9026e-08 prot_P62942 + pmet_HMR_9492_REV => peptidylproline-(omega=0) | cytosol | - | FKBP1A | -
HMR_9492_REVNo6: (reversible) (No6) | 1.9026e-08 prot_Q13451 + pmet_HMR_9492_REV => peptidylproline-(omega=0) | cytosol | - | FKBP5 | -
HMR_9492_REVNo7: (reversible) (No7) | 1.9026e-08 prot_Q13356 + pmet_HMR_9492_REV => peptidylproline-(omega=0) | cytosol | - | PPIL2 | -
HMR_9492_REVNo8: (reversible) (No8) | 1.9026e-08 prot_Q00688 + pmet_HMR_9492_REV => peptidylproline-(omega=0) | cytosol | - | FKBP3 | -
HMR_9492_REVNo9: (reversible) (No9) | 1.9026e-08 prot_Q9Y237 + pmet_HMR_9492_REV => peptidylproline-(omega=0) | cytosol | - | PIN4 | -
HMR_9492_REVNo10: (reversible) (No10) | 1.9026e-08 prot_Q14318 + pmet_HMR_9492_REV => peptidylproline-(omega=0) | cytosol | - | FKBP8 | -
HMR_9492_REVNo11: (reversible) (No11) | 1.9026e-08 prot_Q9NWM8 + pmet_HMR_9492_REV => peptidylproline-(omega=0) | cytosol | - | FKBP14 | -
HMR_9492_REVNo12: (reversible) (No12) | 1.9026e-08 prot_P30405 + pmet_HMR_9492_REV => peptidylproline-(omega=0) | cytosol | - | PPIF | -
HMR_9492_REVNo13: (reversible) (No13) | 1.9026e-08 prot_P30414 + pmet_HMR_9492_REV => peptidylproline-(omega=0) | cytosol | - | NKTR | -
HMR_9492_REVNo14: (reversible) (No14) | 1.9026e-08 prot_P68106 + pmet_HMR_9492_REV => peptidylproline-(omega=0) | cytosol | - | FKBP1B | -
HMR_9492_REVNo15: (reversible) (No15) | 1.9026e-08 prot_O95302 + pmet_HMR_9492_REV => peptidylproline-(omega=0) | cytosol | - | FKBP9 | -
HMR_9492_REVNo16: (reversible) (No16) | 1.9026e-08 prot_Q13526 + pmet_HMR_9492_REV => peptidylproline-(omega=0) | cytosol | - | PIN1 | -
HMR_9492_REVNo17: (reversible) (No17) | 1.9026e-08 prot_Q8WUA2 + pmet_HMR_9492_REV => peptidylproline-(omega=0) | cytosol | - | PPIL4 | -
HMR_9492_REVNo18: (reversible) (No18) | 1.9026e-08 prot_Q9NYL4 + pmet_HMR_9492_REV => peptidylproline-(omega=0) | cytosol | - | FKBP11 | -
HMR_9492_REVNo19: (reversible) (No19) | 1.9026e-08 prot_Q13427 + pmet_HMR_9492_REV => peptidylproline-(omega=0) | cytosol | - | PPIG | -
HMR_9492_REVNo20: (reversible) (No20) | 1.9026e-08 prot_Q96AY3 + pmet_HMR_9492_REV => peptidylproline-(omega=0) | cytosol | - | FKBP10 | -
HMR_9492_REVNo21: (reversible) (No21) | 1.9026e-08 prot_Q6UX04 + pmet_HMR_9492_REV => peptidylproline-(omega=0) | cytosol | - | CWC27 | -
HMR_9492_REVNo22: (reversible) (No22) | 1.9026e-08 prot_P23284 + pmet_HMR_9492_REV => peptidylproline-(omega=0) | cytosol | - | PPIB | -
HMR_9492_REVNo23: (reversible) (No23) | 1.9026e-08 prot_P45877 + pmet_HMR_9492_REV => peptidylproline-(omega=0) | cytosol | - | PPIC | -
HMR_9492_REVNo24: (reversible) (No24) | 1.9026e-08 prot_Q08752 + pmet_HMR_9492_REV => peptidylproline-(omega=0) | cytosol | - | PPID | -
HMR_9492_REVNo25: (reversible) (No25) | 1.9026e-08 prot_O43447 + pmet_HMR_9492_REV => peptidylproline-(omega=0) | cytosol | - | PPIH | -
HMR_9492_REVNo26: (reversible) (No26) | 1.9026e-08 prot_P26885 + pmet_HMR_9492_REV => peptidylproline-(omega=0) | cytosol | - | FKBP2 | -
HMR_9492_REVNo27: (reversible) (No27) | 1.9026e-08 prot_Q8IXY8 + pmet_HMR_9492_REV => peptidylproline-(omega=0) | cytosol | - | PPIL6 | -
HMR_9492_REVNo28: (reversible) (No28) | 1.9026e-08 prot_P62937 + pmet_HMR_9492_REV => peptidylproline-(omega=0) | cytosol | - | PPIA | -
HMR_9492_REVNo29: (reversible) (No29) | 1.9026e-08 prot_P0DN37 + pmet_HMR_9492_REV => peptidylproline-(omega=0) | cytosol | - | PPIAL4G | -
HMR_9492_REVNo30: (reversible) (No30) | 1.9026e-08 prot_Q9Y536 + pmet_HMR_9492_REV => peptidylproline-(omega=0) | cytosol | - | PPIAL4A | -
HMR_9492_REVNo31: (reversible) (No31) | 1.9026e-08 prot_A0A0B4J2A2 + pmet_HMR_9492_REV => peptidylproline-(omega=0) | cytosol | - | PPIAL4C | -
HMR_9492_REVNo32: (reversible) (No32) | 1.9026e-08 prot_A0A075B759 + pmet_HMR_9492_REV => peptidylproline-(omega=0) | cytosol | - | PPIAL4E | -
HMR_9492No2: (No2) | pmet_HMR_9492 + 1.9026e-08 prot_Q02790 => peptidylproline-(omega=180) | cytosol | - | FKBP4 | -
HMR_9492No3: (No3) | pmet_HMR_9492 + 1.9026e-08 prot_O75344 => peptidylproline-(omega=180) | cytosol | - | FKBP6 | -
HMR_9492No4: (No4) | pmet_HMR_9492 + 1.9026e-08 prot_Q9Y680 => peptidylproline-(omega=180) | cytosol | - | FKBP7 | -
HMR_9492No5: (No5) | pmet_HMR_9492 + 1.9026e-08 prot_P62942 => peptidylproline-(omega=180) | cytosol | - | FKBP1A | -
HMR_9492No6: (No6) | pmet_HMR_9492 + 1.9026e-08 prot_Q13451 => peptidylproline-(omega=180) | cytosol | - | FKBP5 | -
HMR_9492No7: (No7) | pmet_HMR_9492 + 1.9026e-08 prot_Q13356 => peptidylproline-(omega=180) | cytosol | - | PPIL2 | -
HMR_9492No8: (No8) | pmet_HMR_9492 + 1.9026e-08 prot_Q00688 => peptidylproline-(omega=180) | cytosol | - | FKBP3 | -
HMR_9492No9: (No9) | pmet_HMR_9492 + 1.9026e-08 prot_Q9Y237 => peptidylproline-(omega=180) | cytosol | - | PIN4 | -
HMR_9492No10: (No10) | pmet_HMR_9492 + 1.9026e-08 prot_Q14318 => peptidylproline-(omega=180) | cytosol | - | FKBP8 | -
HMR_9492No11: (No11) | pmet_HMR_9492 + 1.9026e-08 prot_Q9NWM8 => peptidylproline-(omega=180) | cytosol | - | FKBP14 | -
HMR_9492No12: (No12) | pmet_HMR_9492 + 1.9026e-08 prot_P30405 => peptidylproline-(omega=180) | cytosol | - | PPIF | -
HMR_9492No13: (No13) | pmet_HMR_9492 + 1.9026e-08 prot_P30414 => peptidylproline-(omega=180) | cytosol | - | NKTR | -
HMR_9492No14: (No14) | pmet_HMR_9492 + 1.9026e-08 prot_P68106 => peptidylproline-(omega=180) | cytosol | - | FKBP1B | -
HMR_9492No15: (No15) | pmet_HMR_9492 + 1.9026e-08 prot_O95302 => peptidylproline-(omega=180) | cytosol | - | FKBP9 | -
HMR_9492No16: (No16) | pmet_HMR_9492 + 1.9026e-08 prot_Q13526 => peptidylproline-(omega=180) | cytosol | - | PIN1 | -
HMR_9492No17: (No17) | pmet_HMR_9492 + 1.9026e-08 prot_Q8WUA2 => peptidylproline-(omega=180) | cytosol | - | PPIL4 | -
HMR_9492No18: (No18) | pmet_HMR_9492 + 1.9026e-08 prot_Q9NYL4 => peptidylproline-(omega=180) | cytosol | - | FKBP11 | -
HMR_9492No19: (No19) | pmet_HMR_9492 + 1.9026e-08 prot_Q13427 => peptidylproline-(omega=180) | cytosol | - | PPIG | -
HMR_9492No20: (No20) | pmet_HMR_9492 + 1.9026e-08 prot_Q96AY3 => peptidylproline-(omega=180) | cytosol | - | FKBP10 | -
HMR_9492No21: (No21) | pmet_HMR_9492 + 1.9026e-08 prot_Q6UX04 => peptidylproline-(omega=180) | cytosol | - | CWC27 | -
HMR_9492No22: (No22) | pmet_HMR_9492 + 1.9026e-08 prot_P23284 => peptidylproline-(omega=180) | cytosol | - | PPIB | -
HMR_9492No23: (No23) | pmet_HMR_9492 + 1.9026e-08 prot_P45877 => peptidylproline-(omega=180) | cytosol | - | PPIC | -
HMR_9492No24: (No24) | pmet_HMR_9492 + 1.9026e-08 prot_Q08752 => peptidylproline-(omega=180) | cytosol | - | PPID | -
HMR_9492No25: (No25) | pmet_HMR_9492 + 1.9026e-08 prot_O43447 => peptidylproline-(omega=180) | cytosol | - | PPIH | -
HMR_9492No26: (No26) | pmet_HMR_9492 + 1.9026e-08 prot_P26885 => peptidylproline-(omega=180) | cytosol | - | FKBP2 | -
HMR_9492No27: (No27) | pmet_HMR_9492 + 1.9026e-08 prot_Q8IXY8 => peptidylproline-(omega=180) | cytosol | - | PPIL6 | -
HMR_9492No28: (No28) | pmet_HMR_9492 + 1.9026e-08 prot_P62937 => peptidylproline-(omega=180) | cytosol | - | PPIA | -
HMR_9492No29: (No29) | pmet_HMR_9492 + 1.9026e-08 prot_P0DN37 => peptidylproline-(omega=180) | cytosol | - | PPIAL4G | -
HMR_9492No30: (No30) | pmet_HMR_9492 + 1.9026e-08 prot_Q9Y536 => peptidylproline-(omega=180) | cytosol | - | PPIAL4A | -
HMR_9492No31: (No31) | pmet_HMR_9492 + 1.9026e-08 prot_A0A0B4J2A2 => peptidylproline-(omega=180) | cytosol | - | PPIAL4C | -
HMR_9492No32: (No32) | pmet_HMR_9492 + 1.9026e-08 prot_A0A075B759 => peptidylproline-(omega=180) | cytosol | - | PPIAL4E | -
arm_HMR_9495: (arm) | CoA + H+ + histone-N6-acetyl-L-lysine => pmet_HMR_9495 | cytosol | - | (CREBBP and NCOA3) or KAT6A or NCOA1 or EP300 or KAT8 or KAT2A or KAT2B or GTF3C4 or HAT1 or CDY2B or ELP3 or CLOCK or KAT7 or KAT6B or CDY1 or CDY1B or KAT5 or CDY2A or OGA | -
HMR_9495No1: (No1) | 6.4901e-05 prot_Q92793 + 6.4901e-05 prot_Q9Y6Q9 + pmet_HMR_9495 => acetyl-CoA + histone-L-lysine | cytosol | - | CREBBP and NCOA3 | -
arm_HMR_9495_REV: (reversible) (arm) | acetyl-CoA + histone-L-lysine => pmet_HMR_9495_REV | cytosol | - | (CREBBP and NCOA3) or KAT6A or NCOA1 or EP300 or KAT8 or KAT2A or KAT2B or GTF3C4 or HAT1 or CDY2B or ELP3 or CLOCK or KAT7 or KAT6B or CDY1 or CDY1B or KAT5 or CDY2A or OGA | -
HMR_9495_REVNo1: (reversible) (No1) | 6.7096e-05 prot_Q92793 + 6.7096e-05 prot_Q9Y6Q9 + pmet_HMR_9495_REV => CoA + H+ + histone-N6-acetyl-L-lysine | cytosol | - | CREBBP and NCOA3 | -
HMR_9495_REVNo2: (reversible) (No2) | 6.7096e-05 prot_Q92794 + pmet_HMR_9495_REV => CoA + H+ + histone-N6-acetyl-L-lysine | cytosol | - | KAT6A | -
HMR_9495_REVNo3: (reversible) (No3) | 6.7096e-05 prot_Q15788 + pmet_HMR_9495_REV => CoA + H+ + histone-N6-acetyl-L-lysine | cytosol | - | NCOA1 | -
HMR_9495_REVNo4: (reversible) (No4) | 6.7096e-05 prot_Q09472 + pmet_HMR_9495_REV => CoA + H+ + histone-N6-acetyl-L-lysine | cytosol | - | EP300 | -
HMR_9495_REVNo5: (reversible) (No5) | 6.7096e-05 prot_Q9H7Z6 + pmet_HMR_9495_REV => CoA + H+ + histone-N6-acetyl-L-lysine | cytosol | - | KAT8 | -
HMR_9495_REVNo6: (reversible) (No6) | 6.7096e-05 prot_Q92830 + pmet_HMR_9495_REV => CoA + H+ + histone-N6-acetyl-L-lysine | cytosol | - | KAT2A | -
HMR_9495_REVNo7: (reversible) (No7) | 6.7096e-05 prot_Q92831 + pmet_HMR_9495_REV => CoA + H+ + histone-N6-acetyl-L-lysine | cytosol | - | KAT2B | -
HMR_9495_REVNo8: (reversible) (No8) | 6.7096e-05 prot_Q9UKN8 + pmet_HMR_9495_REV => CoA + H+ + histone-N6-acetyl-L-lysine | cytosol | - | GTF3C4 | -
HMR_9495_REVNo9: (reversible) (No9) | 6.7096e-05 prot_O14929 + pmet_HMR_9495_REV => CoA + H+ + histone-N6-acetyl-L-lysine | cytosol | - | HAT1 | -
HMR_9495_REVNo10: (reversible) (No10) | 6.7096e-05 prot_Q9Y6F7 + pmet_HMR_9495_REV => CoA + H+ + histone-N6-acetyl-L-lysine | cytosol | - | CDY2B | -
HMR_9495_REVNo11: (reversible) (No11) | 6.7096e-05 prot_Q9H9T3 + pmet_HMR_9495_REV => CoA + H+ + histone-N6-acetyl-L-lysine | cytosol | - | ELP3 | -
HMR_9495_REVNo12: (reversible) (No12) | 6.7096e-05 prot_O15516 + pmet_HMR_9495_REV => CoA + H+ + histone-N6-acetyl-L-lysine | cytosol | - | CLOCK | -
HMR_9495_REVNo13: (reversible) (No13) | 6.7096e-05 prot_O95251 + pmet_HMR_9495_REV => CoA + H+ + histone-N6-acetyl-L-lysine | cytosol | - | KAT7 | -
HMR_9495_REVNo14: (reversible) (No14) | 6.7096e-05 prot_Q8WYB5 + pmet_HMR_9495_REV => CoA + H+ + histone-N6-acetyl-L-lysine | cytosol | - | KAT6B | -
HMR_9495_REVNo15: (reversible) (No15) | 6.7096e-05 prot_Q9Y6F8 + pmet_HMR_9495_REV => CoA + H+ + histone-N6-acetyl-L-lysine | cytosol | - | CDY1 | -
HMR_9495_REVNo16: (reversible) (No16) | 6.7096e-05 prot_Q92993 + pmet_HMR_9495_REV => CoA + H+ + histone-N6-acetyl-L-lysine | cytosol | - | CDY1B | -
HMR_9495_REVNo17: (reversible) (No17) | 6.2704e-07 prot_O60502 + pmet_HMR_9495_REV => CoA + H+ + histone-N6-acetyl-L-lysine | cytosol | - | KAT5 | -
arm_HMR_9527_REV: (reversible) (arm) | acetyl-CoA + aniline => pmet_HMR_9527_REV | cytosol | - | NAT2 or NAT1 | -
HMR_9527_REVNo1: (reversible) (No1) | 3.9069e-07 prot_P11245 + pmet_HMR_9527_REV => acetanilide + CoA | cytosol | - | NAT2 | -
arm_HMR_9527: (arm) | acetanilide + CoA => pmet_HMR_9527 | cytosol | - | NAT2 or NAT1 | -
HMR_9527No1: (No1) | pmet_HMR_9527 + 1.4172e-07 prot_P11245 => acetyl-CoA + aniline | cytosol | - | NAT2 | -
HMR_9527No2: (No2) | pmet_HMR_9527 + 1.4172e-07 prot_P18440 => acetyl-CoA + aniline | cytosol | - | NAT1 | -
HMR_9527_REVNo2: (reversible) (No2) | 3.9069e-07 prot_P18440 + pmet_HMR_9527_REV => acetanilide + CoA | cytosol | - | NAT1 | -
HMR_9495No2: (No2) | pmet_HMR_9495 + 6.4901e-05 prot_Q92794 => acetyl-CoA + histone-L-lysine | cytosol | - | KAT6A | -
HMR_9495No3: (No3) | 6.4901e-05 prot_Q15788 + pmet_HMR_9495 => acetyl-CoA + histone-L-lysine | cytosol | - | NCOA1 | -
HMR_9495No4: (No4) | pmet_HMR_9495 + 6.4901e-05 prot_Q09472 => acetyl-CoA + histone-L-lysine | cytosol | - | EP300 | -
HMR_9495No5: (No5) | pmet_HMR_9495 + 6.4901e-05 prot_Q9H7Z6 => acetyl-CoA + histone-L-lysine | cytosol | - | KAT8 | -
HMR_9495No6: (No6) | pmet_HMR_9495 + 6.4901e-05 prot_Q92830 => acetyl-CoA + histone-L-lysine | cytosol | - | KAT2A | -
HMR_9495No7: (No7) | pmet_HMR_9495 + 6.4901e-05 prot_Q92831 => acetyl-CoA + histone-L-lysine | cytosol | - | KAT2B | -
HMR_9495No8: (No8) | pmet_HMR_9495 + 6.4901e-05 prot_Q9UKN8 => acetyl-CoA + histone-L-lysine | cytosol | - | GTF3C4 | -
HMR_9495No9: (No9) | pmet_HMR_9495 + 6.4901e-05 prot_O14929 => acetyl-CoA + histone-L-lysine | cytosol | - | HAT1 | -
HMR_9495No10: (No10) | pmet_HMR_9495 + 6.4901e-05 prot_Q9Y6F7 => acetyl-CoA + histone-L-lysine | cytosol | - | CDY2B | -
HMR_9495No11: (No11) | pmet_HMR_9495 + 6.4901e-05 prot_Q9H9T3 => acetyl-CoA + histone-L-lysine | cytosol | - | ELP3 | -
HMR_9495No12: (No12) | pmet_HMR_9495 + 6.4901e-05 prot_O15516 => acetyl-CoA + histone-L-lysine | cytosol | - | CLOCK | -
HMR_9495No13: (No13) | pmet_HMR_9495 + 6.4901e-05 prot_O95251 => acetyl-CoA + histone-L-lysine | cytosol | - | KAT7 | -
HMR_9495No14: (No14) | pmet_HMR_9495 + 6.4901e-05 prot_Q8WYB5 => acetyl-CoA + histone-L-lysine | cytosol | - | KAT6B | -
HMR_9495No15: (No15) | pmet_HMR_9495 + 6.4901e-05 prot_Q9Y6F8 => acetyl-CoA + histone-L-lysine | cytosol | - | CDY1 | -
HMR_9495No16: (No16) | pmet_HMR_9495 + 6.4901e-05 prot_Q92993 => acetyl-CoA + histone-L-lysine | cytosol | - | CDY1B | -
HMR_9495No17: (No17) | pmet_HMR_9495 + 6.2704e-07 prot_O60502 => acetyl-CoA + histone-L-lysine | cytosol | - | KAT5 | -
HMR_9500No1: (No1) | L-isoaspartate-methyl ester + H+ + SAH + 3.1566e-06 prot_P22061 => L-isoaspartate + SAM | cytosol | - | PCMT1 | -
HMR_9500_REVNo1: (reversible) (No1) | L-isoaspartate + SAM + 3.1566e-06 prot_P22061 => L-isoaspartate-methyl ester + H+ + SAH | cytosol | - | PCMT1 | -
HMR_9501No1: (No1) | 2 ferrocytochrome C + H+ + NADP+ + 4.2933e-05 prot_P16435 => 2 ferricytochrome C + NADPH | cytosol | - | POR | -
HMR_9501_REVNo1: (reversible) (No1) | 2 ferricytochrome C + NADPH + 5.7039e-05 prot_P16435 => 2 ferrocytochrome C + H+ + NADP+ | cytosol | - | POR | -
HMR_9504No1: (No1) | 6-methylmercaptopurine + H+ + SAH + 3.1566e-06 prot_P51580 => SAM + thiopurine | cytosol | - | TPMT | -
HMR_9504_REVNo1: (reversible) (No1) | SAM + thiopurine + 3.1566e-06 prot_P51580 => 6-methylmercaptopurine + H+ + SAH | cytosol | - | TPMT | -
arm_HMR_9505: (arm) | ADP + alpha tubulin + H+ + Pi => pmet_HMR_9505 | cytosol | - | TTL or BRPF1 or TTLL10 | -
HMR_9505No1: (No1) | pmet_HMR_9505 + 1.4245e-05 prot_Q8NG68 => ATP + detyrosinated alpha-tubulin + tyrosine | cytosol | - | TTL | -
arm_HMR_9505_REV: (reversible) (arm) | ATP + detyrosinated alpha-tubulin + tyrosine => pmet_HMR_9505_REV | cytosol | - | TTL or BRPF1 or TTLL10 | -
HMR_9505_REVNo1: (reversible) (No1) | 0.00049603 prot_Q8NG68 + pmet_HMR_9505_REV => ADP + alpha tubulin + H+ + Pi | cytosol | - | TTL | -
HMR_9505_REVNo2: (reversible) (No2) | 0.00049603 prot_P55201 + pmet_HMR_9505_REV => ADP + alpha tubulin + H+ + Pi | cytosol | - | BRPF1 | -
HMR_9505_REVNo3: (reversible) (No3) | 0.00049603 prot_Q6ZVT0 + pmet_HMR_9505_REV => ADP + alpha tubulin + H+ + Pi | cytosol | - | TTLL10 | -
HMR_9505No2: (No2) | pmet_HMR_9505 + 1.4245e-05 prot_P55201 => ATP + detyrosinated alpha-tubulin + tyrosine | cytosol | - | BRPF1 | -
HMR_9505No3: (No3) | pmet_HMR_9505 + 1.4245e-05 prot_Q6ZVT0 => ATP + detyrosinated alpha-tubulin + tyrosine | cytosol | - | TTLL10 | -
HMR_9508No1: (No1) | (5)ppPur-mRNA + GTP + 2.4582e-06 prot_O60942 => G(5)pppR-RNA + PPi | cytosol | - | RNGTT | -
HMR_9509No1: (No1) | G(5)pppR-RNA + SAM + 3.1566e-06 prot_O43148 => m7G(5')pppR-RNA + SAH | cytosol | - | RNMT | -
HMR_9509_REVNo1: (reversible) (No1) | m7G(5')pppR-RNA + SAH + 3.1566e-06 prot_O43148 => G(5)pppR-RNA + SAM | cytosol | - | RNMT | -
HMR_9508_REVNo1: (reversible) (No1) | G(5)pppR-RNA + PPi + 2.8607e-07 prot_O60942 => (5)ppPur-mRNA + GTP | cytosol | - | RNGTT | -
HMR_9510_REVNo1: (reversible) (No1) | m7G(5')pppR-RNA + SAM + 3.1566e-06 prot_Q8N1G2 => H+ + m7G(5')pppRm-RNA (mRNA containing a 2'-O-methylpurine cap) + SAH | cytosol | - | CMTR1 | -
HMR_9510No1: (No1) | H+ + m7G(5')pppRm-RNA (mRNA containing a 2'-O-methylpurine cap) + SAH + 3.1566e-06 prot_Q8N1G2 => m7G(5')pppR-RNA + SAM | cytosol | - | CMTR1 | -
HMR_9511No1: (No1) | H+ + m7G(5')pppm6Am (mRNA containing an N6,2'-O-dimethyladenosine cap) + SAH + 3.1566e-06 prot_Q86U44 => m7G(5')pppAm + SAM | cytosol | - | METTL3 | -
HMR_9511_REVNo1: (reversible) (No1) | m7G(5')pppAm + SAM + 3.1566e-06 prot_Q86U44 => H+ + m7G(5')pppm6Am (mRNA containing an N6,2'-O-dimethyladenosine cap) + SAH | cytosol | - | METTL3 | -
arm_HMR_9512: (arm) | CoA + N-tetradecanoylglycylpeptide => pmet_HMR_9512 | cytosol | - | NMT1 or NMT2 | -
HMR_9512No1: (No1) | pmet_HMR_9512 + 0.0010482 prot_P30419 => glycylpeptide + myristoyl-CoA | cytosol | - | NMT1 | -
arm_HMR_9512_REV: (reversible) (arm) | glycylpeptide + myristoyl-CoA => pmet_HMR_9512_REV | cytosol | - | NMT1 or NMT2 | -
HMR_9512_REVNo1: (reversible) (No1) | 0.0010482 prot_P30419 + pmet_HMR_9512_REV => CoA + N-tetradecanoylglycylpeptide | cytosol | - | NMT1 | -
HMR_9512_REVNo2: (reversible) (No2) | 0.0010482 prot_O60551 + pmet_HMR_9512_REV => CoA + N-tetradecanoylglycylpeptide | cytosol | - | NMT2 | -
HMR_9512No2: (No2) | pmet_HMR_9512 + 0.0010482 prot_O60551 => glycylpeptide + myristoyl-CoA | cytosol | - | NMT2 | -
arm_HMR_9516: (arm) | [pyruvate dehydrogenase (acetyl transferring)]-phosphate + H2O => pmet_HMR_9516 | cytosol | - | PDP1 or PDP2 | -
HMR_9516No1: (No1) | pmet_HMR_9516 + 2.8607e-07 prot_Q9P0J1 => [pyruvate dehydrogenase (acetyl transferring)] + Pi | cytosol | - | PDP1 | -
arm_HMR_9517: (arm) | [pyruvate dehydrogenase (acetyl transferring)] + ATP => pmet_HMR_9517 | cytosol | - | PDK4 or PDK2 or PDK3 or PDK1 | -
HMR_9517No1: (No1) | 8.8183e-05 prot_Q16654 + pmet_HMR_9517 => [pyruvate dehydrogenase (acetyl transferring)]-phosphate + ADP + H+ | cytosol | - | PDK4 | -
HMR_9517No2: (No2) | pmet_HMR_9517 + 8.8183e-05 prot_Q15119 => [pyruvate dehydrogenase (acetyl transferring)]-phosphate + ADP + H+ | cytosol | - | PDK2 | -
HMR_9517No3: (No3) | pmet_HMR_9517 + 8.8183e-05 prot_Q15120 => [pyruvate dehydrogenase (acetyl transferring)]-phosphate + ADP + H+ | cytosol | - | PDK3 | -
HMR_9517No4: (No4) | pmet_HMR_9517 + 8.8183e-05 prot_Q15118 => [pyruvate dehydrogenase (acetyl transferring)]-phosphate + ADP + H+ | cytosol | - | PDK1 | -
HMR_9516No2: (No2) | pmet_HMR_9516 + 2.8607e-07 prot_Q9P2J9 => [pyruvate dehydrogenase (acetyl transferring)] + Pi | cytosol | - | PDP2 | -
arm_HMR_9518: (arm) | guanine + tRNA-queuine => pmet_HMR_9518 | cytosol | - | QTRT2 or QTRT1 | -
HMR_9518No1: (No1) | pmet_HMR_9518 + 0.034722 prot_Q9H974 => queuine + tRNA-guanine | cytosol | - | QTRT2 | -
arm_HMR_9518_REV: (reversible) (arm) | queuine + tRNA-guanine => pmet_HMR_9518_REV | cytosol | - | QTRT2 or QTRT1 | -
HMR_9518_REVNo1: (reversible) (No1) | 0.034722 prot_Q9H974 + pmet_HMR_9518_REV => guanine + tRNA-queuine | cytosol | - | QTRT2 | -
HMR_9518_REVNo2: (reversible) (No2) | 0.034722 prot_Q9BXR0 + pmet_HMR_9518_REV => guanine + tRNA-queuine | cytosol | - | QTRT1 | -
arm_HMR_9519_REV: (reversible) (arm) | SAM + tRNA-guanine => pmet_HMR_9519_REV | cytosol | - | TRMT11 or TRMT1 or TRMT1L | -
HMR_9519_REVNo1: (reversible) (No1) | 3.1566e-06 prot_Q7Z4G4 + pmet_HMR_9519_REV => H+ + SAH + tRNA containing N2-methylguanine | cytosol | - | TRMT11 | -
arm_HMR_9519: (arm) | H+ + SAH + tRNA containing N2-methylguanine => pmet_HMR_9519 | cytosol | - | TRMT11 or TRMT1 or TRMT1L | -
HMR_9519No1: (No1) | 3.1566e-06 prot_Q7Z4G4 + pmet_HMR_9519 => SAM + tRNA-guanine | cytosol | - | TRMT11 | -
HMR_9520_REVNo1: (reversible) (No1) | SAM + tRNA-guanine + 3.1566e-06 prot_Q9UBP6 => SAH + tRNA containing N7-methylguanine | cytosol | - | METTL1 | -
HMR_9520No1: (No1) | SAH + tRNA containing N7-methylguanine + 3.1566e-06 prot_Q9UBP6 => SAM + tRNA-guanine | cytosol | - | METTL1 | -
HMR_9519No2: (No2) | pmet_HMR_9519 + 3.1566e-06 prot_Q9NXH9 => SAM + tRNA-guanine | cytosol | - | TRMT1 | -
HMR_9519No3: (No3) | pmet_HMR_9519 + 3.1566e-06 prot_Q7Z2T5 => SAM + tRNA-guanine | cytosol | - | TRMT1L | -
HMR_9519_REVNo2: (reversible) (No2) | 3.1566e-06 prot_Q9NXH9 + pmet_HMR_9519_REV => H+ + SAH + tRNA containing N2-methylguanine | cytosol | - | TRMT1 | -
HMR_9519_REVNo3: (reversible) (No3) | 3.1566e-06 prot_Q7Z2T5 + pmet_HMR_9519_REV => H+ + SAH + tRNA containing N2-methylguanine | cytosol | - | TRMT1L | -
HMR_9518No2: (No2) | pmet_HMR_9518 + 0.034722 prot_Q9BXR0 => queuine + tRNA-guanine | cytosol | - | QTRT1 | -
HMR_9521No1: (No1) | H+ + SAH + tRNA containing 5-methylaminomethyl-2-thiouridylate + 1.213e-06 prot_O75648 => SAM + tRNA containing 5-aminomethyl-2-thiouridine | cytosol | - | TRMU | -
HMR_9521_REVNo1: (reversible) (No1) | SAM + tRNA containing 5-aminomethyl-2-thiouridine + 1.213e-06 prot_O75648 => H+ + SAH + tRNA containing 5-methylaminomethyl-2-thiouridylate | cytosol | - | TRMU | -
HMR_9524No1: (No1) | tRNA-pseudouridine + 9.8155e-07 prot_Q9Y606 => tRNA-uridine | cytosol | - | PUS1 | -
HMR_9524_REVNo1: (reversible) (No1) | tRNA-uridine + 9.8155e-07 prot_Q9Y606 => tRNA-pseudouridine | cytosol | - | PUS1 | -
HMR_9525No1: (No1) | arsenite + SAM + 3.1566e-06 prot_Q9HBK9 => H+ + methylarsonate + SAH | cytosol | - | AS3MT | -
HMR_9525_REVNo1: (reversible) (No1) | H+ + methylarsonate + SAH + 3.1566e-06 prot_Q9HBK9 => arsenite + SAM | cytosol | - | AS3MT | -
HMR_9535No1: (No1) | 3-methyl-2-oxobutanoate-dehydrogenase-phosphate + ADP + 0.0005848 prot_O14874 => 3-methyl-2-oxobutanoate-dehydrogenase + ATP + H+ | cytosol | - | BCKDK | -
HMR_9535_REVNo1: (reversible) (No1) | 3-methyl-2-oxobutanoate-dehydrogenase + ATP + H+ + 0.0005848 prot_O14874 => 3-methyl-2-oxobutanoate-dehydrogenase-phosphate + ADP | cytosol | - | BCKDK | -
arm_HMR_9538: (arm) | H+ + NADH + vitamin K => pmet_HMR_9538 | cytosol | - | NQO2 or NQO1 | -
HMR_9538No1: (No1) | pmet_HMR_9538 + 0.00010684 prot_P16083 => NAD+ + reduced vitamin K | cytosol | - | NQO2 | -
arm_HMR_9538_REV: (reversible) (arm) | NAD+ + reduced vitamin K => pmet_HMR_9538_REV | cytosol | - | NQO2 or NQO1 | -
HMR_9538_REVNo1: (reversible) (No1) | 3.0259e-06 prot_P16083 + pmet_HMR_9538_REV => H+ + NADH + vitamin K | cytosol | - | NQO2 | -
HMR_9539No1: (No1) | H2O + oxidized dithiothreitol + vitamin K + 0.03858 prot_Q9BQB6 => dithiothreitol + vitamin K epoxide | cytosol | - | VKORC1 | -
HMR_9540No1: (No1) | dithiothreitol + selenocysteine + 6.0386e-06 prot_Q96I15 => alanine + H+ + oxidized dithiothreitol + selenide | cytosol | - | SCLY | -
HMR_9538_REVNo2: (reversible) (No2) | 4.6296e-07 prot_P15559 + pmet_HMR_9538_REV => H+ + NADH + vitamin K | cytosol | - | NQO1 | -
HMR_9538No2: (No2) | 1.4468e-06 prot_P15559 + pmet_HMR_9538 => NAD+ + reduced vitamin K | cytosol | - | NQO1 | -
HMR_9541No1: (No1) | H+ + L-arginyl-protein + tRNA(arg) + 2.4155e-07 prot_O95260 => [protein] + L-arginyl-tRNA(arg) | cytosol | - | ATE1 | -
arm_HMR_9577: (arm) | [protein] + ATP => pmet_HMR_9577 | cytosol | - | (TGFBR1 and TGFBR2) or (IKBKB and CHUK) or (TRPM7 and TRPM6) or (CSNK2A2 and CSNK2A1) or (CDK8 and CDK19) or (RAF1 and BRAF) or CAMKK1 or PRKAR2B or MAP3K14 or MAP3K9 or CDKL3 or MARK4 or CDKL5 or CAMK1G or CDK11A or DYRK4 or MAP4K3 or MAP4K5 or CLK1 or PRKCH or VRK2 or MAP2K3 or DAPK2 or TRIO or MAPK9 or EIF2AK2 or CDK14 or CAMK2B or RIOK2 or CDK17 or WNK1 or HIPK2 or PKN2 or MAP2K4 or SLK or PRKCQ or CDK13 or PRKCZ or ROCK1 or MAST4 or MAPK6 or TESK2 or CSNK2A2 or CAMK2A or MAP4K4 or RPS6KA2 or MYO3B or PRKACA or RPS6KA6 or SPEG or MARK2 or STK10 or MAP3K13 or NUAK1 or MARK3 or MAP2K7 or PAK3 or ARAF or MKNK1 or MOK or STK17B or ULK2 or MAP3K4 or MAST2 or EIF2AK1 or NLK or AURKA or MAPKAPK5 or IRAK3 or MAP3K20 or MAP3K1 or MYO3A or SRPK1 or CDC7 or MAST3 or MKNK2 or MAPK1 or CDKL1 or VRK1 or RPS6KA5 or SGK2 or STK4 or CSNK2A1 or PAK5 or RIOK3 or PIM2 or CDK16 or STK24 or MAPK3 or SGK3 or RIPK2 or STK3 or MAP4K1 or DMPK or VRK3 or AURKC or DYRK1B or AKT2 or PRKD2 or MAST1 or CDK6 or PRKAG2 or LIMK1 or TESK1 or MAPK8 or BMPR1A or MAP3K8 or RPS6KB1 or PRKAR1A or MAP2K6 or MAPK10 or HIPK3 or CAMKK2 or MAK or MAPK14 or STK38 or CILK1 or PRP4K or TTK or CERT1 or CLK4 or CSNK1A1 or PRKAR2A or NEK11 or MAPKAPK3 or ACVR2B or NEK4 or ACVR1 or STK16 or PASK or STK25 or PRKD3 or AAK1 or MARK1 or AKT3 or CDK18 or NEK2 or RPS6KA1 or STK11 or SGK1 or NEK6 or NEK9 or MASTL or ACVR2A or CIT or PKN1 or CDK2 or ACVR1C or RIOK1 or GTF2F1 or STK35 or WNK4 or PRKCG or MAP2K2 or DYRK2 or PKMYT1 or EIF2AK4 or RIPK3 or PRKCSH or STK33 or PAK4 or MAP3K10 or PNCK or LATS1 or PRKAB2 or PRKAA1 or DSTYK or DCLK1 or CSNK1G2 or CDK7 or IRAK2 or CAMK1 or ROCK2 or ERN2 or STK26 or TAOK3 or SRPK2 or MAP3K7 or AMHR2 or CDK4 or ACVR1B or NEK3 or RPS6KC1 or CDK9 or PIM1 or RIPK1 or NEK1 or MAP2K5 or ENSG00000137843 or CDK15 or PRKG2 or BMPR1B or BMP2K or CDKL2 or ACVRL1 or MAP3K12 or TSSK4 or ULK3 or PDPK1 or MINK1 or CSNK1D or MAPK4 or HUNK or AKT1 or PLK4 or MAP3K6 or PRKACB or DYRK3 or MAP3K21 or CDC42BPA or CAMK2D or PLK2 or MYLK4 or TLK2 or CASK or TAF1 or PSKH2 or CAMK2G or PAK1 or ATM or CHEK1 or TAOK2 or LATS2 or CSNK1G3 or NEK7 or UHMK1 or CAMK4 or STK32B or PRKCA or LRRK1 or TNIK or TTN or CDK20 or MAPK13 or BUB1B or SMG1 or DYRK1A or PINK1 or PSKH1 or KALRN or PKN3 or BRSK1 or TAOK1 or SIK3 or NEK8 or RPS6KA4 or PRKAA2 or TSSK3 or MAPKAPK2 or HIPK1 or STK36 or NUAK2 or PRKCI or SNRK or PRKCD or STK17A or CDK5 or FASTK or PRKACG or WNK2 or MELK or STK32C or ILK or WEE1 or MAPK7 or PRKCB or PLK1 or CDK12 or DAPK3 or ULK4 or MAP4K2 or PBK or MLKL or MAP2K1 or CSNK1G1 or STK32A or BUB1 or MAP3K2 or SIK2 or CDK1 or DCLK2 or PRKCE or CDC42BPG or EIF2AK3 or TP53RK or MOS or OXSR1 or MAP3K11 or PLK3 or BRSK2 or ATR or RPS6KB2 or CLK2 or ULK1 or RPS6KA3 or TSSK6 or ERN1 or GAK or AURKB or CLK3 or CSNK1A1L or PAK2 or MAP3K15 or MAPK15 or LMTK1 or LIMK2 or CAMK1D or RIPK4 or TBK1 or CHEK2 or PRKX or IRAK1 or PRKD1 or SRPK3 or CDK10 or MAPK11 or PRKG1 or BCR or MAPK12 or PRKAR1B or SBK1 or LRRK2 or STK31 or PIK3R4 or WNK3 or DAPK1 or NEK5 or MAP3K5 or IRAK4 or PIM3 or TLK1 or STK39 or CDC42BPB or MAP3K3 or BMPR2 or WHR1 or CSNK2B or CDKL4 or TSSK2 or STK38L or TSSK1B or CSNK1E or WEE2 or CDK11B or CDK3 or PRKDC or IKBKE | -
HMR_9577No1: (No1) | pmet_HMR_9577 + 2.8058e-05 prot_P36897 + 2.8058e-05 prot_P37173 => ADP + phosphoprotein | cytosol | - | TGFBR1 and TGFBR2 | -
arm_HMR_9578: (arm) | H2O + phosphoprotein => pmet_HMR_9578 | cytosol | - | (PPP3CA and PPP3R1) or (PPP2R1A and PPP2CA) or (PPP2CB and PPP2R1A and PPP2R2A) or PPP5C or PHLPP2 or CTDP1 or PPP2R3A or PPP2R2C or DUSP13B or DUSP12 or PHLPP1 or SSH1 or PPEF1 or PPM1F or CDKN3 or PPM1A or PPP3CB or DUSP3 or PTPMT1 or DUSP16 or EPM2A or DUSP22 or PPM1G or PPP6C or PPP1R3C or DUSP1 or DUSP4 or PPP3CC or RPAP2 or STYXL1 or DUSP9 or PPP1R1B or ILKAP or DUSP26 or PPP1R1A or PPP2R1B or PPM1B or DUSP5 or DUSP6 or SSH2 or DUSP10 or DUSP11 or CTDSP1 or CTDSPL or DUSP15 or PPP4C or PPP1R3A or PPEF2 or PPP2R2B or DUSP2 or DUSP23 or SSU72 or DUSP19 or PPM1K or DUSP7 or PPM1M or UBLCP1 or DUSP18 or ENSG00000167393 or PPM1D or PPP1CA or SSH3 or PPM1E or CTDSP2 or PPP1R2 or DUSP8 or PPP1CC or PPP3R2 or DUSP28 or DUSP29 or DUSP21 or STYXL2 or PPP1CB or PGAM5 or DUSP14 | -
HMR_9578No1: (No1) | pmet_HMR_9578 + 1.634e-06 prot_P63098 + 1.634e-06 prot_Q08209 => [protein] + H+ + Pi | cytosol | - | PPP3CA and PPP3R1 | -
HMR_9541_REVNo1: (reversible) (No1) | [protein] + L-arginyl-tRNA(arg) + 2.4155e-07 prot_O95260 => H+ + L-arginyl-protein + tRNA(arg) | cytosol | - | ATE1 | -
HMR_9578No2: (No2) | pmet_HMR_9578 + 1.634e-06 prot_P30153 + 1.634e-06 prot_P67775 => [protein] + H+ + Pi | cytosol | - | PPP2R1A and PPP2CA | -
HMR_9578No3: (No3) | pmet_HMR_9578 + 1.634e-06 prot_P30153 + 1.634e-06 prot_P62714 + 1.634e-06 prot_P63151 => [protein] + H+ + Pi | cytosol | - | PPP2CB and PPP2R1A and PPP2R2A | -
HMR_9578No4: (No4) | pmet_HMR_9578 + 1.634e-06 prot_P53041 => [protein] + H+ + Pi | cytosol | - | PPP5C | -
HMR_9578No5: (No5) | pmet_HMR_9578 + 1.634e-06 prot_Q6ZVD8 => [protein] + H+ + Pi | cytosol | - | PHLPP2 | -
HMR_9578No6: (No6) | pmet_HMR_9578 + 1.634e-06 prot_Q9Y5B0 => [protein] + H+ + Pi | cytosol | - | CTDP1 | -
HMR_9578No7: (No7) | pmet_HMR_9578 + 2.8607e-07 prot_Q06190 => [protein] + H+ + Pi | cytosol | - | PPP2R3A | -
HMR_9578No8: (No8) | pmet_HMR_9578 + 2.8607e-07 prot_Q9Y2T4 => [protein] + H+ + Pi | cytosol | - | PPP2R2C | -
HMR_9578No9: (No9) | 1.0767e-06 prot_Q6B8I1 + pmet_HMR_9578 => [protein] + H+ + Pi | cytosol | - | DUSP13B | -
HMR_9578No10: (No10) | 1.0767e-06 prot_Q9UNI6 + pmet_HMR_9578 => [protein] + H+ + Pi | cytosol | - | DUSP12 | -
HMR_9578No11: (No11) | pmet_HMR_9578 + 1.634e-06 prot_O60346 => [protein] + H+ + Pi | cytosol | - | PHLPP1 | -
HMR_9578No12: (No12) | 1.0767e-06 prot_Q8WYL5 + pmet_HMR_9578 => [protein] + H+ + Pi | cytosol | - | SSH1 | -
HMR_9578No13: (No13) | pmet_HMR_9578 + 1.634e-06 prot_O14829 => [protein] + H+ + Pi | cytosol | - | PPEF1 | -
HMR_9578No14: (No14) | pmet_HMR_9578 + 1.634e-06 prot_P49593 => [protein] + H+ + Pi | cytosol | - | PPM1F | -
HMR_9578No15: (No15) | 1.0767e-06 prot_Q16667 + pmet_HMR_9578 => [protein] + H+ + Pi | cytosol | - | CDKN3 | -
HMR_9578No16: (No16) | pmet_HMR_9578 + 1.634e-06 prot_P35813 => [protein] + H+ + Pi | cytosol | - | PPM1A | -
HMR_9578No17: (No17) | pmet_HMR_9578 + 1.634e-06 prot_P16298 => [protein] + H+ + Pi | cytosol | - | PPP3CB | -
HMR_9578No18: (No18) | 1.0767e-06 prot_P51452 + pmet_HMR_9578 => [protein] + H+ + Pi | cytosol | - | DUSP3 | -
HMR_9578No19: (No19) | 2.8607e-07 prot_Q8WUK0 + pmet_HMR_9578 => [protein] + H+ + Pi | cytosol | - | PTPMT1 | -
HMR_9578No20: (No20) | 1.0767e-06 prot_Q9BY84 + pmet_HMR_9578 => [protein] + H+ + Pi | cytosol | - | DUSP16 | -
HMR_9578No21: (No21) | 2.8607e-07 prot_O95278 + pmet_HMR_9578 => [protein] + H+ + Pi | cytosol | - | EPM2A | -
HMR_9578No22: (No22) | 1.0767e-06 prot_Q9NRW4 + pmet_HMR_9578 => [protein] + H+ + Pi | cytosol | - | DUSP22 | -
HMR_9578No23: (No23) | pmet_HMR_9578 + 1.634e-06 prot_O15355 => [protein] + H+ + Pi | cytosol | - | PPM1G | -
HMR_9578No24: (No24) | pmet_HMR_9578 + 1.634e-06 prot_O00743 => [protein] + H+ + Pi | cytosol | - | PPP6C | -
HMR_9578No25: (No25) | 2.8607e-07 prot_Q9UQK1 + pmet_HMR_9578 => [protein] + H+ + Pi | cytosol | - | PPP1R3C | -
HMR_9578No26: (No26) | 1.0767e-06 prot_P28562 + pmet_HMR_9578 => [protein] + H+ + Pi | cytosol | - | DUSP1 | -
HMR_9578No27: (No27) | 1.0767e-06 prot_Q13115 + pmet_HMR_9578 => [protein] + H+ + Pi | cytosol | - | DUSP4 | -
HMR_9578No28: (No28) | pmet_HMR_9578 + 1.634e-06 prot_P48454 => [protein] + H+ + Pi | cytosol | - | PPP3CC | -
HMR_9578No29: (No29) | pmet_HMR_9578 + 1.634e-06 prot_Q8IXW5 => [protein] + H+ + Pi | cytosol | - | RPAP2 | -
HMR_9578No30: (No30) | 2.8607e-07 prot_Q9Y6J8 + pmet_HMR_9578 => [protein] + H+ + Pi | cytosol | - | STYXL1 | -
HMR_9578No31: (No31) | 1.0767e-06 prot_Q99956 + pmet_HMR_9578 => [protein] + H+ + Pi | cytosol | - | DUSP9 | -
HMR_9578No32: (No32) | pmet_HMR_9578 + 2.8607e-07 prot_Q9UD71 => [protein] + H+ + Pi | cytosol | - | PPP1R1B | -
HMR_9578No33: (No33) | pmet_HMR_9578 + 1.634e-06 prot_Q9H0C8 => [protein] + H+ + Pi | cytosol | - | ILKAP | -
HMR_9578No34: (No34) | 1.0767e-06 prot_Q9BV47 + pmet_HMR_9578 => [protein] + H+ + Pi | cytosol | - | DUSP26 | -
HMR_9578No35: (No35) | pmet_HMR_9578 + 2.8607e-07 prot_Q13522 => [protein] + H+ + Pi | cytosol | - | PPP1R1A | -
HMR_9578No36: (No36) | pmet_HMR_9578 + 2.8607e-07 prot_P30154 => [protein] + H+ + Pi | cytosol | - | PPP2R1B | -
HMR_9578No37: (No37) | pmet_HMR_9578 + 1.634e-06 prot_O75688 => [protein] + H+ + Pi | cytosol | - | PPM1B | -
HMR_9578No38: (No38) | 1.0767e-06 prot_Q16690 + pmet_HMR_9578 => [protein] + H+ + Pi | cytosol | - | DUSP5 | -
HMR_9578No39: (No39) | 1.0767e-06 prot_Q16828 + pmet_HMR_9578 => [protein] + H+ + Pi | cytosol | - | DUSP6 | -
HMR_9578No40: (No40) | 1.0767e-06 prot_Q76I76 + pmet_HMR_9578 => [protein] + H+ + Pi | cytosol | - | SSH2 | -
HMR_9578No41: (No41) | 1.0767e-06 prot_Q9Y6W6 + pmet_HMR_9578 => [protein] + H+ + Pi | cytosol | - | DUSP10 | -
HMR_9578No42: (No42) | 2.8607e-07 prot_O75319 + pmet_HMR_9578 => [protein] + H+ + Pi | cytosol | - | DUSP11 | -